Serine biosynthesis in Hahella chejuensis KCTC 2396

Genome GCF_000012985.1 (Gammaproteobacteria); 4 of 4 orthologous groups present.

- SerA, Phosphoglycerate dehydrogenase (COG0111; EC 1.1.1.95): HCH_RS03265 (WP_011394699.1, 325 aa), HCH_RS07455 (WP_041599328.1, 409 aa), HCH_RS10440 (WP_011396184.1, 381 aa), HCH_RS30755 (WP_011400484.1, 296 aa)
- SerC, Phosphoserine aminotransferase (COG1932; EC 2.6.1.52): HCH_RS22385 (WP_011398737.1, 361 aa)
- SerB, Phosphoserine phosphatase (COG0560; EC 3.1.3.3): HCH_RS12035 (WP_011396519.1, 204 aa), HCH_RS13870 (WP_011396916.1, 222 aa), HCH_RS24270 (WP_011399136.1, 409 aa), HCH_RS26930 (WP_011399694.1, 218 aa)
- GlyA, Glycine/serine hydroxymethyltransferase (COG0112; EC 2.1.2.1): HCH_RS17280 (WP_011397654.1, 426 aa), HCH_RS26800 (WP_011399668.1, 418 aa)
